Organism: Monopterus albus. Proteins placed by automatic annotation (unreviewed entries).

Sub-pathway: (N(omega)-L-arginino)succinate from L-aspartate and L-citrulline
Step 1 of 1: argininosuccinate synthase (EC 6.3.4.5). Genes: ENSMALG00000021756.1 (A0A3Q3KDR2)
  L-citrulline + L-aspartate + ATP = 2-(N(omega)-L-arginino)succinate + AMP + diphosphate + H(+) [RHEA:10932]

Sub-pathway: L-ornithine and urea from L-arginine
Step 1 of 1: arginase (EC 3.5.3.1). Genes: ENSMALG00000013038.1 (A0A3Q3JUD6), ENSMALG00000020473.1 (A0A3Q3R9G1)
  L-arginine + H2O = urea + L-ornithine [RHEA:20569]

Not placed at a step:
Other members. Genes: ENSMALG00000006365.1 (A0A3Q3IUB5)

Pathway: urea cycle (nitrogen metabolism) in Monopterus albus.
